# Pbr042883.1 targets

Organism: Pyrus bretschneideri
Source: PlantRegMap
Method: promoter motif matches that lie in conserved elements or pass the FunTFBS conservation filter

Targets with a functional binding site (FunTFBS) (3):
Pbr014164.1 Pbr018375.1 Pbr033635.1

Targets with a motif in a conserved element (12):
Pbr000185.1, Pbr000553.1, Pbr010799.1, Pbr013564.1, Pbr020818.1, Pbr020896.1, Pbr024562.1, Pbr025956.1, Pbr026663.1, Pbr032937.1, Pbr035093.1, Pbr037421.1
